Pectin degradation in Chryseobacterium soldanellicola

Class: Glycan metabolism. Proteins placed by automatic annotation (unreviewed entries).

Sub-pathway: 2-dehydro-3-deoxy-D-gluconate from pectin
Step 1 of 5: pectinesterase (EC 3.1.1.11). Genes: SAMN05421664_0885 (A0A1H0YQS3), SAMN05421664_0892 (A0A1H0YRG4)
  [(1->4)-alpha-D-galacturonosyl methyl ester](n) + n H2O = [(1->4)-alpha-D-galacturonosyl](n) + n methanol + n H(+) [RHEA:22380]
Step 4 of 5: 5-dehydro-4-deoxy-D-glucuronate isomerase (EC 5.3.1.17). Genes: kduI (SAMN05421664_0882, A0A1H0YQS2)
  5-dehydro-4-deoxy-D-glucuronate = 3-deoxy-D-glycero-2,5-hexodiulosonate [RHEA:23896]
